EGR1: predicted functional interactions
Reactome functional interaction network. Organism: Homo sapiens.

EGR1 has a predicted functional interaction (classifier score) with EZH2 (0.92), LEF1 (0.89), MED6 (0.89), NEDD4 (0.89), PITX1 (0.91), SUMO1 (0.89), TLE1 (0.91).